Organism: Rhodopirellula bahusiensis. Proteins placed by automatic annotation (unreviewed entries).

Member: UDP-3-O-(3-hydroxymyristoyl)glucosamine N-acyltransferase (EC 2.3.1.191). Genes: lpxD (CEE69_16525, A0A2G1W5K8)
  a UDP-3-O-[(3R)-3-hydroxyacyl]-alpha-D-glucosamine + a (3R)-hydroxyacyl-[ACP] = a UDP-2-N,3-O-bis[(3R)-3-hydroxyacyl]-alpha-D-glucosamine + holo-[ACP] + H(+) [RHEA:53836]

Pathway: LPS lipid A biosynthesis (bacterial outer membrane biogenesis) in Rhodopirellula bahusiensis.
